Photosynthesis > photophosphorylation > ATP synthase complex > peripheral CF1 subcomplex
Medicago truncatula, MapMan bin assignment (PLAZA 5.0)

Identifier: 1.1.9.2
Parent bin: Photosynthesis > photophosphorylation > ATP synthase complex
Child terms with annotated genes: Photosynthesis > photophosphorylation > ATP synthase complex > peripheral CF1 subcomplex > subunit alpha (1); Photosynthesis > photophosphorylation > ATP synthase complex > peripheral CF1 subcomplex > subunit beta (5); Photosynthesis > photophosphorylation > ATP synthase complex > peripheral CF1 subcomplex > subunit gamma (2); Photosynthesis > photophosphorylation > ATP synthase complex > peripheral CF1 subcomplex > subunit delta (1); Photosynthesis > photophosphorylation > ATP synthase complex > peripheral CF1 subcomplex > subunit epsilon (8)

Photosynthesis > photophosphorylation > ATP synthase complex > peripheral CF1 subcomplex > subunit alpha (1):
Medtr0002s0550

Photosynthesis > photophosphorylation > ATP synthase complex > peripheral CF1 subcomplex > subunit beta (5):
Medtr0002s0650, Medtr3g035730, Medtr4g451275, Medtr7g021780, Medtr7g033765

Photosynthesis > photophosphorylation > ATP synthase complex > peripheral CF1 subcomplex > subunit gamma (2):
Medtr2g023290, Medtr3g052270

Photosynthesis > photophosphorylation > ATP synthase complex > peripheral CF1 subcomplex > subunit delta (1):
Medtr4g103330

Photosynthesis > photophosphorylation > ATP synthase complex > peripheral CF1 subcomplex > subunit epsilon (8):
Medtr7g033765, Medtr5g090760, Medtr4g451265, Medtr1829s0010, Medtr7g021780, Medtr1g095080, Medtr0002s0650, Medtr7g033755
